L-serine biosynthesis in Microbacterium saperdae

Class: Amino-acid biosynthesis. Proteins placed by automatic annotation (unreviewed entries).

Sub-pathway: L-serine from 3-phospho-D-glycerate
Step 1 of 3: phosphoglycerate dehydrogenase (EC 1.1.1.95); 2-oxoglutarate reductase (EC 1.1.1.399). Genes: FB560_2025 (A0A543BNK0)
  (2R)-3-phosphoglycerate + NAD(+) = 3-phosphooxypyruvate + NADH + H(+) [RHEA:12641]
  (R)-2-hydroxyglutarate + NAD(+) = 2-oxoglutarate + NADH + H(+) [RHEA:49612]
Step 2 of 3: phosphoserine transaminase (EC 2.6.1.52). Genes: FB560_0756 (A0A543BJZ9)
  O-phospho-L-serine + 2-oxoglutarate = 3-phosphooxypyruvate + L-glutamate [RHEA:14329]
  4-(phosphooxy)-L-threonine + 2-oxoglutarate = (R)-3-hydroxy-2-oxo-4-phosphooxybutanoate + L-glutamate [RHEA:16573]
Step 3 of 3: phosphoserine phosphatase (EC 3.1.3.3). Genes: FB560_1552 (A0A543BM60)
  O-phospho-L-serine + H2O = L-serine + phosphate [RHEA:21208]
  O-phospho-D-serine + H2O = D-serine + phosphate [RHEA:24873]
